One subsystem of Gut microbiome atlas model msp_1350, a genome-scale metabolic model of unclassified Prevotella (metagenomic species pangenome msp_1350): 12 reactions.
The model file names no subsystems; reactions are grouped by the subsystem or pathway that their identifiers have in BiGG, VMH, KEGG or MetaCyc, so a group may be only a fragment of its pathway.

1. L-Tyrosine:2-oxoglutarate aminotransferase, EC 2.6.1.1, 2.6.1.1, 2.6.1.9, 2.6.1.5, 2.6.1.57, 2.6.1.9
   2-Oxoglutarate + L-Tyrosine <=> L-Glutamate + p-hydroxyphenylpyruvate  (cytosol)

2. O-succinylbenzoate-CoA synthase, EC 4.2.1.-, 4.2.1.113
   SHCHC => H2O + Succinylbenzoate  (cytosol)

3. O-Succinylbenzoate:CoA ligase (AMP-forming), EC 6.2.1.26
   ATP + CoA + H+ + Succinylbenzoate => PPi + AMP + Succinylbenzoyl-CoA  (cytosol)

4. rxn05024, EC 4.1.3.36
   H+ + Succinylbenzoyl-CoA => H2O + 1,4-Dihydroxy-2-naphthoyl-CoA  (cytosol)

5. 2-octaprenyl-6-hydroxyphenol methylase, EC 2.1.1.64
   S-Adenosyl-L-methionine + 2-Octaprenyl-6-hydroxyphenol => S-Adenosyl-homocysteine + H+ + 2-Octaprenyl-6-methoxyphenol  (cytosol)

6. 3-demethylubiquinone-9 3-o-methyltransferase, EC 2.1.1.64
   S-Adenosyl-L-methionine + 2-Octaprenyl-3-methyl-5-hydroxy-6-methoxy-1,4-benzoquinone <=> S-Adenosyl-homocysteine + Ubiquinone-8  (cytosol)

7. S-adenosyl-L-methionine:3-polyprenylcatechol 1-O-methyltransferase, EC 2.1.1.-
   S-Adenosyl-L-methionine + 3-Polyprenylcatechol <=> S-Adenosyl-homocysteine + 2-Polyprenyl-6-methoxyphenol  (cytosol)

8. rxn03397, EC 2.1.1.-
   S-Adenosyl-L-methionine + 2-Octaprenyl-6-methoxy-1,4-benzoquinone => S-Adenosyl-homocysteine + H+ + 2-Octaprenyl-3-methyl-6-methoxy-1,4-benzoquinone  (cytosol)

9. rxn04673, EC 2.5.1.-
   1-4-Dihydroxy-2-naphthoate + Phytyl diphosphate => CO2 + PPi + H+ + Demethylphylloquinone  (cytosol)

10. rxn04674, EC 2.1.1.-
   S-Adenosyl-L-methionine + Demethylphylloquinone => S-Adenosyl-homocysteine + H+ + Vitamin K1  (cytosol)

11. s-adenosylmethione:2-demethylmenaquinol methyltransferase, EC 2.1.1.-
   S-Adenosyl-L-methionine + H+ + 2dmmq7 => S-Adenosyl-homocysteine + mql7  (cytosol)

12. 2-succinyl-5-enolpyruvyl-6-hydroxy-3-cyclohexene-1-carboxylate, EC 2.2.1.9
   2-Oxoglutarate + H+ + Isochorismate => CO2 + 2-Succinyl-5-enolpyruvyl-6-hydroxy-3-cyclohexene-1-carboxylate  (cytosol)

Subsystem: Ubiquinone and other terpenoid-quinone biosynthesis